# Multi-process regulation > calcium-dependent signalling > calcium sensor (CaM)

Organism: Brassica oleracea
Source: MapMan bin assignment (PLAZA 5.0)

Genes assigned to this bin (13):
BolSC21t60225H, BolC6t39066H, BolC3t19124H, BolC4t26539H, BolC3t15123H, BolC4t25231H, BolC3t13672H, BolC4t27156H, BolC8t50816H, BolC4t23948H, BolC9t58348H, BolC6t37546H, BolC2t07112H

Identifier: 27.7.1
Parent bin: Multi-process regulation > calcium-dependent signalling
